Organism: Physcomitrium patens
Source: MapMan bin assignment (PLAZA 5.0)

Genes assigned to this bin (7):
LOC141044574, LOC112296130, LOC112280426, LOC112281809, LOC112274703, LOC112275731, LOC112290714

MapMan bin: Protein modification > phosphorylation > TKL protein kinase superfamily > receptor-like protein kinase (RLCK-IV)
Identifier: 18.4.1.34
Parent bin: Protein modification > phosphorylation > TKL protein kinase superfamily
